UDP-alpha-D-glucuronate biosynthesis in Flavobacterium amnicola

Class: Nucleotide-sugar biosynthesis. Proteins placed by automatic annotation (unreviewed entries).

Sub-pathway: UDP-alpha-D-glucuronate from UDP-alpha-D-glucose
Step 1 of 1: UDP-glucose 6-dehydrogenase (EC 1.1.1.22). Genes: EQG63_09925 (A0A4Q1K0X5)
  UDP-alpha-D-glucose + 2 NAD(+) + H2O = UDP-alpha-D-glucuronate + 2 NADH + 3 H(+) [RHEA:23596]
